Organism: Phytopseudomonas daroniae. Proteins placed by automatic annotation (unreviewed entries).

Member: phosphogluconate dehydratase (EC 4.2.1.12). Genes: edd (DNK06_18990, A0A4Q9QHS5)
  6-phospho-D-gluconate = 2-dehydro-3-deoxy-6-phospho-D-gluconate + H2O [RHEA:17277]

Pathway: Entner-Doudoroff pathway (carbohydrate metabolism) in Phytopseudomonas daroniae.
